Organism: Sulfurihydrogenibium azorense Az-Fu1, genome GCF_000021545.1 (Aquificota); 7 of 9 orthologous groups of one pathway present.

- NadB, Aspartate oxidase (COG0029; EC 1.4.3.16): SULAZ_RS02965 (WP_012674594.1, 525 aa)
  L-aspartate + O2 = iminosuccinate + H2O2
- NadA, Quinolinate synthase (COG0379; EC 2.5.1.72): SULAZ_RS07720 (WP_012675048.1, 306 aa)
  iminosuccinate + dihydroxyacetone phosphate = quinolinate + phosphate + 2 H2O + H(+)
- NadC, Nicotinate-nucleotide pyrophosphorylase (COG0157; EC 2.4.2.19): SULAZ_RS01330 (WP_012674693.1, 279 aa)
  nicotinate beta-D-ribonucleotide + CO2 + diphosphate = quinolinate + 5-phospho-alpha-D-ribose 1-diphosphate + 2 H(+)
- PncB, Nicotinate phosphoribosyltransferase (COG1488; EC 6.3.4.21): SULAZ_RS07730 (WP_012674064.1, 450 aa)
  5-phospho-alpha-D-ribose 1-diphosphate + nicotinate + ATP + H2O = nicotinate beta-D-ribonucleotide + ADP + phosphate + diphosphate
- NadD, Nicotinate mononucleotide adenylyltransferase (COG1057; EC 2.7.7.18): SULAZ_RS04555 (WP_012673694.1, 208 aa)
  nicotinate beta-D-ribonucleotide + ATP + H(+) = deamido-NAD(+) + diphosphate
- NadE, NAD+ synthase (COG0171; EC 6.3.1.5): SULAZ_RS06130 (WP_012675037.1, 574 aa)
  deamido-NAD(+) + NH4(+) + ATP = AMP + diphosphate + NAD(+) + H(+)
- PncC, Nicotinamide mononucleotide deamidase (COG1546; EC 3.5.1.42): SULAZ_RS05215 (WP_012674060.1, 406 aa)
  beta-nicotinamide D-ribonucleotide + H2O = nicotinate beta-D-ribonucleotide + NH4(+)
Not found in this genome: NadR (COG1056), NadR3 (COG3172)

Pathway or system: NAD biosynthesis.
